RNA biosynthesis > RNA polymerase II-dependent transcription > transcription initiation > SNAP snRNA transcription factor complex
Physcomitrium patens, MapMan bin assignment (MapMan store resource 542)

Identifier: 15.3.3.7
Parent bin: RNA biosynthesis > RNA polymerase II-dependent transcription > transcription initiation
Child terms with annotated genes: RNA biosynthesis > RNA polymerase II-dependent transcription > transcription initiation > SNAP snRNA transcription factor complex > component SNAPC1 (1); RNA biosynthesis > RNA polymerase II-dependent transcription > transcription initiation > SNAP snRNA transcription factor complex > component SNAPC3/SRD2 (1); RNA biosynthesis > RNA polymerase II-dependent transcription > transcription initiation > SNAP snRNA transcription factor complex > component SNAPC4 (1)

RNA biosynthesis > RNA polymerase II-dependent transcription > transcription initiation > SNAP snRNA transcription factor complex > component SNAPC1 (1):
- pp3c16_3150v3.1

RNA biosynthesis > RNA polymerase II-dependent transcription > transcription initiation > SNAP snRNA transcription factor complex > component SNAPC3/SRD2 (1):
pp3c2_3010v3.1

RNA biosynthesis > RNA polymerase II-dependent transcription > transcription initiation > SNAP snRNA transcription factor complex > component SNAPC4 (1):
- pp3c13_8880v3.1
